FMN biosynthesis in Streptomyces cadmiisoli

Class: Cofactor biosynthesis. Proteins placed by automatic annotation (unreviewed entries).

Sub-pathway: FMN from riboflavin (ATP route)
Step 1 of 1: riboflavin kinase (EC 2.7.1.26); FAD synthase (EC 2.7.7.2). Genes: DN051_11880 (A0A2Z4IWW2)
  riboflavin + ATP = FMN + ADP + H(+) [RHEA:14357]
  FMN + ATP + H(+) = FAD + diphosphate [RHEA:17237]
